# Sphingolipid metabolism - Corynebacterium urogenitale
KEGG pathway cuo00600
Organism: Corynebacterium urogenitale (Prokaryotes > Bacteria > Actinomycetota > Corynebacterium)
The steps and any description are KEGG's general ones. This genome's genes are matched to them by orthology.
Class: Metabolism > Lipid metabolism

[Reactions]
  N-Acylsphingosine => Sphingosine. N-Acylsphingosine + H2O <=> Fatty acid + Sphingosine (R01494, EC 3.5.1.23). Catalysed by neutral ceramidase: CUROG_05640.
  Dihydroceramide => Sphinganine. Dihydroceramide + H2O <=> Fatty acid + Sphinganine (R06518, EC 3.5.1.23). Catalysed by neutral ceramidase: CUROG_05640.
  Phytoceramide => Phytosphingosine. Phytoceramide + H2O <=> Fatty acid + Phytosphingosine (R06528, EC 3.5.1.23). Catalysed by neutral ceramidase: CUROG_05640.
